# Cysteine and methionine metabolism - Vagococcus teuberi
KEGG pathway vte00270
Organism: Vagococcus teuberi (Prokaryotes > Bacteria > Bacilli > Vagococcus)
Genes are placed on KEGG's reference pathway by orthology. The organism may not use every step.
Class: Metabolism > Amino acid metabolism

Cysteine and methionine are sulfur-containing amino acids. Cysteine is synthesized from serine through different pathways in different organism groups. In bacteria and plants, cysteine is converted from serine (via acetylserine) by transfer of hydrogen sulfide. In animals, methionine-derived homocysteine is used as sulfur source and its condensation product with serine (cystathionine) is converted to cysteine. Cysteine is metabolized to pyruvate in multiple routes. Methionine is an essential amino acid, which animals cannot synthesize. In bacteria and plants, methionine is synthesized from aspartate. S-Adenosylmethionine (SAM), synthesized from methionine and ATP, is a methyl group donor in many important transfer reactions including DNA methylation for regulation of gene expression. SAM may also be used to regenerate methionine in the methionine salvage pathway.

Cysteine biosynthesis, serine => cysteine (module M00021, complete in this genome)
(1) L-Serine <=> O-Acetyl-L-serine. L-Serine + Acetyl-CoA <=> O-Acetyl-L-serine + CoA (R00586, EC 2.3.1.30). Catalysed by serine O-acetyltransferase: BHY08_09330.
(2) O-Acetyl-L-serine + Hydrogen sulfide => L-Cysteine. O-Acetyl-L-serine + Hydrogen sulfide <=> L-Cysteine + Acetate (R00897, EC 2.5.1.47). Catalysed by cysteine synthase: BHY08_09325.

Methionine biosynthesis, aspartate => homoserine => methionine (module M00017, partly present)
(1) L-Aspartate => 4-Phospho-L-aspartate. ATP + L-Aspartate <=> ADP + 4-Phospho-L-aspartate (R00480, EC 2.7.2.4). Catalysed by aspartate kinase: BHY08_05870, BHY08_09520.
(2) 4-Phospho-L-aspartate => L-Aspartate 4-semialdehyde. L-Aspartate 4-semialdehyde + Orthophosphate + NADP+ <=> 4-Phospho-L-aspartate + NADPH + H+ (R02291, EC 1.2.1.11). Catalysed by aspartate-semialdehyde dehydrogenase: BHY08_05875.
(3) L-Aspartate 4-semialdehyde <=> L-Homoserine. L-Homoserine + NAD+ <=> L-Aspartate 4-semialdehyde + NADH + H+ (R01773, EC 1.1.1.3). Catalysed by homoserine dehydrogenase: BHY08_05865. Alternatively: L-Homoserine + NADP+ <=> L-Aspartate 4-semialdehyde + NADPH + H+ (R01775, EC 1.1.1.3). Catalysed by homoserine dehydrogenase: BHY08_05865.
(4) L-Homoserine <=> O-Succinyl-L-homoserine. Reaction R01777. No gene is listed for this step.
(5) O-Succinyl-L-homoserine => L-Cystathionine. Reaction R03260. No gene is listed for this step.
(6) From the product of step 3: L-Homoserine => O-Phospho-L-homoserine. ATP + L-Homoserine <=> ADP + O-Phospho-L-homoserine (R01771, EC 2.7.1.39). Catalysed by homoserine kinase: BHY08_05855.
(7) O-Phospho-L-homoserine => L-Cystathionine. Reaction R13363. No gene is listed for this step.
(8) L-Cystathionine => L-Homocysteine. L-Cystathionine + H2O <=> L-Homocysteine + Ammonia + Pyruvate (R01286, EC 4.4.1.13). Catalysed by cysteine-S-conjugate beta-lyase: BHY08_05380; cysteine-S-conjugate beta-lyase: BHY08_03880.
(9) L-Homocysteine => L-Methionine. Reaction R00946 or R04405. No gene is listed for this step.

Cysteine biosynthesis, methionine => cysteine (module M00609, partly present)
(1) L-Methionine => S-Adenosyl-L-methionine. Orthophosphate + Diphosphate + S-Adenosyl-L-methionine <=> ATP + L-Methionine + H2O (R00177, EC 2.5.1.6). Catalysed by S-adenosylmethionine synthetase: BHY08_00185.
(2) S-Adenosyl-L-methionine => S-Adenosyl-L-homocysteine. Reaction R10404. No gene is listed for this step.
(3) S-Adenosyl-L-homocysteine => S-Ribosyl-L-homocysteine. S-Adenosyl-L-homocysteine + H2O <=> S-Ribosyl-L-homocysteine + Adenine (R00194, EC 3.2.2.9). Catalysed by adenosylhomocysteine nucleosidase: BHY08_01365, BHY08_06940.
(4) S-Ribosyl-L-homocysteine => L-Homocysteine. S-Ribosyl-L-homocysteine <=> (S)-4,5-Dihydroxypentane-2,3-dione + L-Homocysteine (R01291, EC 4.4.1.21). Catalysed by S-ribosylhomocysteine lyase: BHY08_01960.
(5) L-Homocysteine => L-Cystathionine. Reaction R10305. No gene is listed for this step.
(6) L-Cystathionine <=> L-Cysteine. Reaction R01001. No gene is listed for this step.

Further reactions
- 5'-Methylthioadenosine => 5-Methylthio-D-ribose. 5'-Methylthioadenosine + H2O <=> Adenine + 5-Methylthio-D-ribose (R01401, EC 3.2.2.9). Catalysed by adenosylhomocysteine nucleosidase: BHY08_01365, BHY08_06940.
- 5'-Methylthioadenosine => 5'-S-Methyl-5'-thioinosine. 5'-Methylthioadenosine + H2O <=> 5'-S-Methyl-5'-thioinosine + Ammonia (R09660, EC 3.5.4.31). Catalysed by 5-methylthioadenosine/S-adenosylhomocysteine deaminase: BHY08_01695.
- S-Inosyl-L-homocysteine => S-Adenosyl-L-homocysteine. S-Adenosyl-L-homocysteine + H2O <=> S-Inosyl-L-homocysteine + Ammonia (R00193, EC 3.5.4.28). Catalysed by 5-methylthioadenosine/S-adenosylhomocysteine deaminase: BHY08_01695.
- 2-Oxobutanoate <=> (S)-2-Aminobutanoate. (S)-2-Aminobutanoate + 2-Oxoglutarate <=> 2-Oxobutanoate + L-Glutamate (R10991, EC 2.6.1.42). Catalysed by branched-chain amino acid aminotransferase: BHY08_02270.
- L-Cysteine <=> Pyruvate. L-Cysteine + H2O <=> Hydrogen sulfide + Pyruvate + Ammonia (R00782, EC 4.4.1.13). Catalysed by cysteine-S-conjugate beta-lyase: BHY08_05380; cysteine-S-conjugate beta-lyase: BHY08_03880.
- 3-Sulfino-L-alanine <=> L-Alanine + Sulfur dioxide (R00863, EC 4.1.1.12). Catalysed by aspartate 4-decarboxylase: BHY08_01720, BHY08_05240.
- Mercaptopyruvate => 3-Mercaptolactate. 3-Mercaptolactate + NAD+ <=> Mercaptopyruvate + NADH + H+ (R03104, EC 1.1.1.27). Catalysed by L-lactate dehydrogenase: BHY08_00385.
- L-Cystine => Thiocysteine. L-Cystine + H2O <=> Pyruvate + Ammonia + Thiocysteine (R02408, EC 4.4.1.13). Catalysed by cysteine-S-conjugate beta-lyase: BHY08_05380; cysteine-S-conjugate beta-lyase: BHY08_03880.
- L-Serine => Dehydroalanine. L-Serine <=> Dehydroalanine + H2O (R00590, EC 4.3.1.17). Catalysed by L-serine dehydratase: BHY08_02430, BHY08_02435.
- O-Phospho-L-serine => L-Cysteine. O-Phospho-L-serine + Hydrogen sulfide <=> L-Cysteine + Orthophosphate (R07274, EC 2.5.1.47). Catalysed by cysteine synthase: BHY08_09325.

Modules complete in this genome
- Cysteine biosynthesis, serine => cysteine (M00021)
